# Nutrient uptake > sulfur assimilation > sulfate assimilation > ATP sulfurylase (APS)

Organism: Asparagus officinalis
Source: MapMan bin assignment (PLAZA 5.0)

Genes assigned to this bin (3):
- evm.TU.AsparagusV1_08.1934.V1.1
- evm.TU.AsparagusV1_03.2907.V1.1
- evm.TU.AsparagusV1_10.837.V1.1

Identifier: 25.2.1.1
Parent bin: Nutrient uptake > sulfur assimilation > sulfate assimilation
